free phenylpropanoid acid biosynthesis

Organism: Zea mays
Source: MaizeCyc Gramene table (computationally predicted pathway/genome database)

Reaction steps:
1. H+ + 4-coumarate + NADPH + dioxygen => trans-caffeate + H2O + NADP+ (EC 1.14.14.96; RXN-1103)
   no enzyme is linked to this step in the database
2. S-adenosyl-L-methionine + trans-caffeate => H+ + ferulate + S-adenosyl-L-homocysteine (EC 2.1.1.68; RXN-1104)
   enzyme: Quercetin 3-O-methyltransferase, encoded by GBWI-69591, GBWI-53717
3. H+ + ferulate + NADPH + dioxygen => 5-hydroxyferulate + H2O + NADP+ (EC 1.14.14; RXN-1121)
   no enzyme is linked to this step in the database
4. S-adenosyl-L-methionine + 5-hydroxyferulate => H+ + sinapate + S-adenosyl-L-homocysteine (EC 2.1.1.68; RXN-3422)
   enzyme: Quercetin 3-O-methyltransferase, encoded by GBWI-69591, GBWI-53717

Genes (2): GBWI-69591, GBWI-53717

Identifier: PWY-2181
Pathway class: Cinnamate Biosynthesis
Linked pathways: sinapate -> sinapate ester biosynthesis; trans-cinnamate -> phenylpropanoid biosynthesis -> phenylpropanoid biosynthesis, initial reactions; 4-coumarate -> phenylpropanoid biosynthesis, initial reactions -> flavonoid biosynthesis
Evidence in the reference record: experimental
References: PMID 15725058, 15472080, 14729911

Summary (from the reference record of this pathway):
The pathway depicted here is believed of less significance in planta. The formation of hydroxycinnamic acids, at least ferulic acid and sinapic acid has been demonstrated not to occur via the free phenylpropanoid acids (this pathway) but via the metabolic sequence described in the ferulate amd sinapate biosynthesis (ferulate and sinapate biosynthesis). However, the existence of this pathway cannot entirely ruled out since mutants defective in the key enzyme presumably generating ferulic acid and sinapic acid [PMID 14729911] still possess small amounts of corresponding hydroxycinnamic acid esters. The free phenylpropanoid acid biosynthesis pathway generates simple hydroxycinnamic acids, containing the characteristic C6C3 phenylpropane skeleton, as found in cinnamic acids (cinnamic acid, caffeic acid, sinapic acid) and their descendants in the lignin biosynthetic route, coumaryl alcohol, coniferyl alcohol, and sinapyl alcohol. Moreover, the phenylpropanoid pathway is the origin of more complex secondary compounds such as flavonoids, isoflavonoids and stilbenes, formed by condensation with phenylpropanoids and malonyl coenzyme A. More compound classes derived from phenylpropanoids include sinapate esters, condendsed tannins, anthocyanins, coumarins, and benzoic acids. Some phenylpropanoids such as lignins, hydroxycinnamic acids and flavonoids are ubiquitous distributed in higher plants whereas other classes, like the isoflavonoids and stilbenes have a more restricted distribution within the plant kingdom. The functions of phenylpropanoid vary as much as their structural composition. Phenylpropanoids serve as pigments, phytoalexins, phytoanticipins, UV protectants and signal molecules between plant and microbes, they can polymerize and fulfill functions of cell wall stability, provide structures for evapotranspiration (lignin) and protect plants against loss of water (cutin, suberin). It has been argued for a long time that the enzymes of the phenylpropanoid pathway are organized in one or more enzyme complexes. Phenylpropanoid metabolism is largly unique to plants, and although quite complex one of the best-studied pathways in plants. There is now evidence for the coordinated expression of genes and enzymes, channeling intermediates into a controlled metabolic flux which triggers the subsequent pathways in a concerted manner [PMID 15725058]. Dixon's group [PMID 15472080] could demonstrate the existence of a multi-enzyme complex for the coordinated action of phenylalanine ammonia lyase (PAL) and cinnamte-4-hydroxylase (C4H) controlling the flux of intermediates in the phenylpropanoid biosynthesis.
